Pathway: Ribosome biogenesis in eukaryotes - Natronomonas halophila
KEGG pathway nho03008
Organism: Natronomonas halophila (Prokaryotes > Archaea > Methanobacteriota > Natronomonas)
Derived from the reference map by orthology, which does not show that the pathway is active here.
Only part of this genome's gene assignments is listed here.
Class: Genetic Information Processing > Translation

Ribosomes are the cellular factories responsible for making proteins. In eukaryotes, ribosome biogenesis involves the production and correct assembly of four rRNAs and about 80 ribosomal proteins. It requires hundreds of factors not present in the mature particle. In the absence of these proteins, ribosome biogenesis is stalled and cell growth is terminated even under optimal growth conditions. The primary pre-rRNA transcript is assembled into the 90S pre-ribosome, which contains both 40S and 60S assembly factors. Within this complex, the pre-rRNA is cleaved. pre-60S ribosomes are subjected to several sequential processing steps in the nucleoplasm involving numerous assembly intermediates before it is exported to the cytoplasm and matured into the 60S ribosomal subunit. The pre-40S ribosome is matured to the small ribosomal subunit in the cytoplasm by cleavage.

Genes:
HWV23_07645: 50S ribosome-binding GTPase [K06943]
HWV23_16115: AAA family ATPase [K18532; EC 2.7.4.3]
